# 46,XY sex reversal 2

Organism: Mus musculus
Source: Rat Genome Database disease ontology annotations
Evidence codes: ISO sequence orthology

A 46 XY sex reversal characterized by an XY karyotype, phenotypically female genitalia and failure to develop secondary sexual characteristics at puberty including menstruation that has material basis in hemizygous duplication of the NR0B1 gene on chromosome Xp21.2.

Genes annotated directly (1):
- Nr0b1 (nuclear receptor subfamily 0, group B, member 1): ISO from CTD; ISO from OMIM; ISO from ClinVar PMID:10210708

Identifier: DOID:0111777
Synonyms: 46XY sex reversal 2, dosage-sensitive; 46,XY sex reversal, DAX1-related; dosage-sensitive sex reversal; DSS; SRXY2
Parent terms: is a X-linked monogenic disease; is a 46,XY complete gonadal dysgenesis
